IMP biosynthesis via salvage pathway in Ferrimonas balearica DSM 9799

Class: Purine metabolism. Proteins placed by automatic annotation (unreviewed entries).

Sub-pathway: IMP from hypoxanthine
Step 1 of 1: hypoxanthine phosphoribosyltransferase (EC 2.4.2.8). Genes: Fbal_0584 (E1SQI6)
  IMP + diphosphate = hypoxanthine + 5-phospho-alpha-D-ribose 1-diphosphate [RHEA:17973]
  GMP + diphosphate = guanine + 5-phospho-alpha-D-ribose 1-diphosphate [RHEA:25424]

Sub-pathway: IMP from inosine
Step 1 of 1: inosine kinase (EC 2.7.1.73). Genes: gsk (Fbal_1200, E1SWC0), gsk (Fbal_1201, E1SWC1)
  guanosine + ATP = GMP + ADP + H(+) [RHEA:27710]
  inosine + ATP = IMP + ADP + H(+) [RHEA:21140]
